A KEGG organism pathway
Organism: Periplaneta americana (American cockroach) (Eukaryotes > Animals > Insects > other Insecta)
Genes are placed on KEGG's reference pathway by orthology. The organism may not use every step.

## Interactions and regulation (reference wiring, genes placed by orthology)
  Key: -> activation, -| inhibition, => induced expression, =| repressed expression, --- binding, -+- dissociation, ..> indirect effect, -/- lost interaction, ... state change.
  Rab5 --- Pi3K59F

## Genes
  Syx7 (138713480): (RefSeq) syntaxin-12 isoform X1 [K08488]
  138701796: actin-5C [K05692]
  138708184: actin, muscle [K05692]
  138710975: actin, clone 403-like [K05692]
  Syx18 (138712552): (RefSeq) syntaxin-18 [K08492]
  Sec22 (138709100): (RefSeq) vesicle-trafficking protein SEC22b-B [K08517]
  Rab5 (138716316): (RefSeq) ras-related protein Rab-5B [K07888]
  Pi3K59F (138707900): (RefSeq) phosphatidylinositol 3-kinase catalytic subunit type 3 isoform X1 [K00914; EC 2.7.1.137]
  Hrs (138701847): (RefSeq) hepatocyte growth factor-regulated tyrosine kinase substrate isoform X1 [K12182]
  138694244: V-type ATP synthase alpha chain-like [K02145; EC 7.1.2.2]
  138697681: V-type proton ATPase catalytic subunit
  138694243: V-type ATP synthase beta chain-like [K02147]
  Vha55 (138697693): (RefSeq) V-type proton ATPase subunit [K02147]
  Vha44 (138699798): (RefSeq) V-type proton ATPase subunit [K02148]

Name of this pathway: Phagosome - Periplaneta americana (American cockroach)
KEGG pathway pame04145
Class: Cellular Processes > Transport and catabolism
